Pathway: Cadherin signaling - Paramormyrops kingsleyae (part 2 of 2)
KEGG pathway pki04519
Organism: Paramormyrops kingsleyae (Eukaryotes > Animals > Fishes > other Teleostei)
Projected from a reference pathway through KEGG orthologs, so not all of it need apply to this organism.

Genes
- flt4 (111857710): vascular endothelial growth factor receptor 3 isoform X1 [K05097; EC 2.7.10.1]
- kdr (111850117): vascular endothelial growth factor receptor 2 isoform X1 [K05098; EC 2.7.10.1]
- 111836018: hepatocyte growth factor receptor-like isoform X1 [K05099; EC 2.7.10.1]
- met (111842454): hepatocyte growth factor receptor [K05099; EC 2.7.10.1]
- ryk (111849426): tyrosine-protein kinase RYK isoform X1 [K05128; EC 2.7.10.1]
- 111833418: gamma-aminobutyric acid receptor subunit alpha-1 isoform X1 [K05175]
- gabra6a (111833422): gamma-aminobutyric acid receptor subunit alpha-6-like [K05175]
- gabra5 (111838127): gamma-aminobutyric acid receptor subunit alpha-5-like isoform X1 [K05175]
- gabra1 (111839568): gamma-aminobutyric acid receptor subunit alpha-1-like isoform X1 [K05175]
- gabra6b (111839581): gamma-aminobutyric acid receptor subunit alpha-6 isoform X1 [K05175]
- 111849377: gamma-aminobutyric acid receptor subunit alpha-2-like isoform X1 [K05175]
- gabra4 (111849392): gamma-aminobutyric acid receptor subunit alpha-6-like [K05175]
- 111857616: gamma-aminobutyric acid receptor subunit alpha-6-like isoform X1 [K05175]
- gabra3 (111860763): gamma-aminobutyric acid receptor subunit alpha-3-like [K05175]
- gabrb2a (111833423): LOW QUALITY PROTEIN: gamma-aminobutyric acid receptor subunit beta-2-like [K05181]
- gabrb3 (111838124): gamma-aminobutyric acid receptor subunit beta-3 isoform X1 [K05181]
- 111839578: gamma-aminobutyric acid receptor subunit beta-2-like isoform X1 [K05181]
- 111849393: gamma-aminobutyric acid receptor subunit beta-1-like [K05181]
- 111856287: gamma-aminobutyric acid receptor subunit beta-3-like isoform X1 [K05181]
- gabrb1 (111857625): gamma-aminobutyric acid receptor subunit beta-1-like isoform X1 [K05181]
- gabrd (111834420): gamma-aminobutyric acid receptor subunit delta [K05184]
- 111833419: gamma-aminobutyric acid receptor subunit gamma-2-like isoform X1 [K05186]
- gabrg3 (111838125): gamma-aminobutyric acid receptor subunit gamma-3 isoform X1 [K05186]
- gabrg2 (111839544): gamma-aminobutyric acid receptor subunit gamma-2 isoform X1 [K05186]
- 111850243: gamma-aminobutyric acid receptor subunit gamma-3 isoform X1 [K05186]
- gabrg1 (111857618): gamma-aminobutyric acid receptor subunit gamma-1 isoform X1 [K05186]
- gabrzb (111858376): gamma-aminobutyric acid receptor subunit pi isoform X1 [K05189]
- 111838076: gamma-aminobutyric acid receptor subunit rho-3-like isoform X1 [K05190]
- 111843043: gamma-aminobutyric acid receptor subunit rho-2-like isoform X1 [K05190]
- 111843044: gamma-aminobutyric acid receptor subunit rho-1-like isoform X1 [K05190]
- gabrr2a (111857916): gamma-aminobutyric acid receptor subunit rho-2-like [K05190]
- 111857978: gamma-aminobutyric acid receptor subunit rho-1-like [K05190]
- gabrb4 (111860897): gamma-aminobutyric acid receptor subunit beta-4-like isoform X1 [K05192]
- rere (111835545): arginine-glutamic acid dipeptide repeats protein isoform X1 [K05628]
- 111832945: B-cadherin-like isoform X1 [K05689]
- ctnnd1 (111834175): catenin (cadherin-associated protein), delta 1 [K05690]
- 111861056: catenin (cadherin-associated protein), delta 1 [K05690]
- ctnna2 (111837342): catenin alpha-2 isoform X1 [K05691]
- ctnna1 (111847918): catenin alpha-1 [K05691]
- 111859271: catenin alpha-2-like isoform X1 [K05691]
- actb2 (111845463): actin, cytoplasmic 1 [K05692]
- 111854072: actin, cytoplasmic 1 [K05692]
- actn4 (111844015): alpha-actinin-4 isoform X1 [K05699]
- actn1 (111856226): alpha-actinin-1 isoform X1 [K05699]
- 111859957: alpha-actinin-1-like isoform X1 [K05699]
- vcla (111836731): vinculin isoform X1 [K05700]
- 111850375: vinculin-like isoform X1 [K05700]
- 111835101: tight junction protein ZO-1-like isoform X1 [K05701]
- 111846729: tight junction protein ZO-1-like isoform X1 [K05701]
- afdna (111836150): afadin [K05702]
- ptk2aa (111843830): focal adhesion kinase 1 isoform X1 [K05725; EC 2.7.10.2]
- 111844688: focal adhesion kinase 1-like isoform X1 [K05725; EC 2.7.10.2]
- vav1 (111835106): proto-oncogene vav isoform X1 [K05730]
- vav3a (111840798): guanine nucleotide exchange factor VAV3-like [K05730]
- 111842692: guanine nucleotide exchange factor VAV2-like isoform X1 [K05730]
- 111847476: guanine nucleotide exchange factor VAV2-like isoform X1 [K05730]
- 111849363: proto-oncogene vav-like isoform X1 [K05730]
- vav3b (111849433): guanine nucleotide exchange factor VAV3-like [K05730]
- arhgap35a (111844867): rho GTPase-activating protein 35 isoform X1 [K05732]
- enah (111854049): enabled [K05746]
- cyfip1 (111838150): cytoplasmic FMR1-interacting protein 1 [K05749]
- nckap1l (111835230): NCK-associated protein 1 [K05750]
- 111838179: NCK-associated protein 1 [K05750]
- nckap1 (111838561): NCK-associated protein 1 [K05750]
- 111858373: abl interactor 2-like isoform X1 [K05751]
- brk1 (111840547): chromosome 3 open reading frame 10 [K05752]
- wasf1 (111856702): wiskott-Aldrich syndrome protein family member 1 isoform X1 [K05753]
- arpc5b (111840116): actin-related protein 2/3 complex subunit 5 [K05754]
- 111841075: actin-related protein 2/3 complex subunit 5-like [K05754]
- arpc5l (111858700): actin-related protein 2/3 complex subunit 5-like protein [K05754]
- 111859012: actin-related protein 2/3 complex subunit 5-like protein [K05754]
- 111837493: actin-related protein 2/3 complex subunit 4 [K05755]
- arpc4l (111840580): actin-related protein 2/3 complex subunit 4 [K05755]
- arpc3 (111842229): actin-related protein 2/3 complex subunit 3 [K05756]
- 111855110: actin-related protein 2/3 complex subunit 3-like isoform X1 [K05756]
- 111845476: actin-related protein 2/3 complex subunit 1B-like [K05757]
- 111845494: actin-related protein 2/3 complex subunit 1A-like [K05757]
- arpc1b (111854062): actin-related protein 2/3 complex subunit 1B-like [K05757]
- 111854098: actin-related protein 2/3 complex subunit 1A [K05757]
- 111856748: actin-related protein 2/3 complex subunit 1A-like [K05757]
- arpc2 (111859322): actin-related protein 2/3 complex subunit 2 [K05758]
- 111841315: protein-tyrosine kinase 2-beta-like isoform X1 [K05871; EC 2.7.10.2]
- ptk2ba (111857950): protein-tyrosine kinase 2-beta-like [K05871; EC 2.7.10.2]
- pals1a (111850908): MAGUK p55 subfamily member 5-A-like [K06091]
- pals1b (111858995): MAGUK p55 subfamily member 5-A-like [K06091]
- mpdz (111842625): multiple PDZ domain protein [K06095]
- 111853118: multiple PDZ domain protein [K06095]
- amotl1 (111833863): angiomotin like [K06104]
- amotl2b (111849439): angiomotin like [K06104]
- psenen (111833699): presenilin enhancer 2 [K06170]
- ncstn (111854563): nicastrin [K06171]
- 111840498: serine/threonine-protein phosphatase alpha-2 isoform-like [K06269; EC 3.1.3.16]
- ppp1cc (111842088): serine/threonine-protein phosphatase PP1-gamma catalytic subunit [K06269; EC 3.1.3.16]
- ppp1cb (111842149): serine/threonine-protein phosphatase PP1-beta catalytic subunit-like [K06269; EC 3.1.3.16]
- ppp1caa (111849258): serine/threonine-protein phosphatase alpha-2 isoform-like [K06269; EC 3.1.3.16]
- 111850693: serine/threonine-protein phosphatase PP1-beta catalytic subunit-like [K06269; EC 3.1.3.16]
- 111855133: serine/threonine-protein phosphatase PP1-gamma catalytic subunit-like isoform X1 [K06269; EC 3.1.3.16]
- 111855420: serine/threonine-protein phosphatase PP1-beta catalytic subunit [K06269; EC 3.1.3.16]
- vasp (111850600): vasodilator-stimulated phosphoprotein isoform X1 [K06274]
- vaspb (111860927): vasodilator-stimulated phosphoprotein-like [K06274]
- cdh5 (111832998): cadherin-5-like [K06533]
- ywhae1 (111833884): 14-3-3 protein epsilon isoform X1 [K06630]
- 111850637: 14-3-3 protein epsilon-like isoform X1 [K06630]
- 111833438: MOB kinase activator 1B isoform X1 [K06685]
- mob1a (111860040): MOB kinase activator 1A [K06685]
- 111845001: disintegrin and metalloproteinase domain-containing protein 10-like [K06704; EC 3.4.24.81]
- 111846754: disintegrin and metalloproteinase domain-containing protein 10-like [K06704; EC 3.4.24.81]
- 111860388: disintegrin and metalloproteinase domain-containing protein 10-like [K06704; EC 3.4.24.81]
- 111845935: cadherin-2-like isoform X1 [K06736]
- cdh2 (111851661): cadherin-2 [K06736]
- 111832835: cadherin-4-like [K06797]
- cdh4 (111835156): cadherin-4-like [K06797]
- 111841736: cadherin-4-like [K06797]
- 111846209: cadherin-6-like [K06798]
- 111850878: cadherin-6-like [K06798]
- 111837871: cadherin-7-like isoform X1 [K06799]
- cdh7a (111859548): cadherin-7-like isoform X1 [K06799]
- cdh8 (111832999): cadherin-8-like isoform X1 [K06800]
- 111838736: cadherin-10-like isoform X1 [K06802]
- 111846186: cadherin-10-like isoform X1 [K06802]
- cdh11 (111832985): cadherin-11 [K06803]
- 111835305: cadherin-11-like isoform X1 [K06803]
- 111839798: cadherin-11-like [K06803]
- 111838702: cadherin-12-like isoform X1 [K06804]
- 111846192: cadherin-12-like [K06804]
- 111846184: cadherin-20-like [K06807]
- cdh20 (111850893): cadherin-20 [K06807]
- cdh13 (111851831): cadherin-13 [K06808]
- cdh15 (111832947): cadherin-15 [K06809]
- cdh17 (111843802): cadherin-17 [K06811]
- cdh22 (111835964): cadherin-22 isoform X1 [K06812]
- cdh23 (111839969): cadherin-23 [K06813]
- ikbkb (111854363): inhibitor of nuclear factor kappa-B kinase subunit beta [K07209; EC 2.7.11.10]
- ikbkg (111837508): NF-kappa-B essential modulator isoform X1 [K07210]
- 111855295: inhibitor of nuclear factor kappa-B kinase subunit gamma [K07210]
- gja1b (111836184): gap junction alpha-1 protein [K07372]
- gja1a (111857868): gap junction alpha-1 protein-like [K07372]
- 111845956: desmoglein-2-like isoform X1 [K07597]
- dsg2.1 (111850062): desmoglein-2-like isoform X1 [K07597]
- 111850114: uncharacterized protein LOC111850114 [K07597]
- 111845965: desmocollin-3-like isoform X1 [K07601]
- krt1-c5 (111833723): keratin, type I cytoskeletal 18-like [K07604]
- krt18a.1 (111840367): keratin, type I cytoskeletal 18 [K07604]
- 111841817: keratin, type I cytoskeletal 18-like [K07604]
- 111842867: keratin, type I cytoskeletal 18-like [K07604]
- 111850795: keratin, type I cytoskeletal 13-like [K07604]
- 111850826: keratin, type I cytoskeletal 15-like isoform X1 [K07604]
- 111851700: keratin, type I cytoskeletal 18-like isoform X1 [K07604]
- 111856098: keratin, type I cytoskeletal 50 kDa-like [K07604]
- 111858079: keratin, type I cytoskeletal 13-like [K07604]
- 111858080: keratin, type I cytoskeletal 13-like [K07604]
- 111858113: keratin, type I cytoskeletal 13-like [K07604]
- 111835241: keratin, type II cytoskeletal 8-like [K07605]
- krt5 (111840334): keratin, type II cytoskeletal 8-like [K07605]
- krt8 (111840354): keratin, type II cytoskeletal 8-like [K07605]
- 111842869: keratin, type II cytoskeletal 8-like [K07605]
- 111851694: keratin, type II cytoskeletal 8-like isoform X1 [K07605]
- 111851695: keratin, type II cytoskeletal 8-like [K07605]
- vim (111832849): vimentin [K07606]
- 111834243: desmin-like [K07606]
- vimr2 (111837994): vimentin-like [K07606]
- 111838243: desmin-like [K07606]
- 111845989: vimentin-like [K07606]
- des (111840742): desmin isoform X1 [K07610]
- 111844492: glial fibrillary acidic protein-like isoform X1 [K07610]
- ngs (111851574): desmin-like isoform X1 [K07610]
- 111852232: desmin-like [K07610]
- 111842404: GTPase KRas-like [K07827]
- kras (111845660): GTPase KRas isoform X1 [K07827]
- nras (111853914): GTPase NRas [K07828]
- rras (111836888): ras-related protein R-Ras isoform X1 [K07830]
- rras2 (111841178): Ras-related protein R-Ras2 [K07830]
- 111849456: Ras-related protein M-Ras [K07831]
- mras (111851762): ras-related protein M-Ras [K07831]
- rac2 (111843315): Ras-related C3 botulinum toxin substrate 2 [K07860]
- 111859727: Ras-related C3 botulinum toxin substrate 2 [K07860]
- rac3 (111848451): ras-related C3 botulinum toxin substrate 3 [K07861]
- rac3a (111856750): Ras-related C3 botulinum toxin substrate 3 [K07861]
- lats2 (111837613): serine\/threonine-protein kinase LATS2 [K08791; EC 2.7.11.1]
- lats1 (111842998): serine\/threonine-protein kinase LATS1 [K08791; EC 2.7.11.1]
- csnk1a1 (111834991): casein kinase I isoform X1 [K08957; EC 2.7.11.1]
- tead1b (111832935): transcriptional enhancer factor TEF-1 isoform X1 [K09448]
- 111833306: transcriptional enhancer factor TEF-3-like [K09448]
- tead3a (111855244): transcriptional enhancer factor TEF-5 isoform X1 [K09448]
- 111857413: transcriptional enhancer factor TEF-1-like isoform X1 [K09448]
- 111856097: junction plakoglobin [K10056]
- myo1c (111833892): unconventional myosin-Ic [K10356]
- 111838433: unconventional myosin-Ie-like [K10356]
- 111842224: unconventional myosin-Ih-like isoform X1 [K10356]
- myo1g (111843949): unconventional myosin-Ig-like isoform X1 [K10356]
- myo1ea (111845029): unconventional myosin-Ie isoform X1 [K10356]
- myo1d (111845170): unconventional myosin-Id [K10356]
- 111846769: unconventional myosin-Ie-like [K10356]
- 111850203: unconventional myosin-Ib-like isoform X1 [K10356]
- 111850634: unconventional myosin-Ic-like [K10356]
- 111851598: unconventional myosin-Ib-like isoform X1 [K10356]
- 111854242: unconventional myosin-Ie-like [K10356]
- myo1ha (111854874): unconventional myosin-Ih [K10356]
- myo1f (111860305): unconventional myosin-If-like [K10356]
- myo7aa (111833829): unconventional myosin-VIIa [K10359]
- 111842606: unconventional myosin-VIIa-like isoform X1 [K10359]
- fmn1 (111838861): formin-1 isoform X1 [K10367]
- 111835203: plectin-like [K10381]
- 111845909: desmoplakin-like isoform X1 [K10381]
- 111850072: desmoplakin-like isoform X1 [K10381]
- 111853092: plakophilin-1-like isoform X1 [K10387]
- 111855236: plakophilin-1-like [K10387]
- pkp2 (111842412): plakophilin 2 [K12642]
- erbin (111835688): erbb2-interacting protein [K12796]
- ppp1r1b (111856023): protein phosphatase 1 regulatory subunit 1B [K15494]
- ywhaqb (111841985): 14-3-3 protein beta/alpha-1-like [K16197]
- ywhaba (111843618): 14-3-3 protein beta/alpha-1 [K16197]
- 111844741: 14-3-3 protein beta/alpha-1-like [K16197]
- 111844958: 14-3-3 protein beta/alpha-1-like [K16197]
- ywhaz (111848280): 14-3-3 protein beta/alpha-like [K16197]
- ywhaqa (111851190): 14-3-3 protein theta [K16197]
- ywhah (111849972): 14-3-3 protein eta [K16198]
- ywhag1 (111854691): 14-3-3 protein gamma-B [K16198]
- ywhag2 (111859716): 14-3-3 protein gamma-B-like [K16198]
- 111834661: protocadherin alpha-C2-like [K16493]
- 111859847: protocadherin alpha-C2-like [K16493]
- 111859887: protocadherin gamma-C5-like [K16497]
- pcdh20 (111834127): protocadherin-20-like [K16498]
- 111834140: protocadherin-9-like isoform X1 [K16498]
- pcdh11 (111835072): protocadherin-11 X-linked-like isoform X1 [K16498]
- 111836066: protocadherin-1-like isoform X1 [K16498]
- 111838542: protocadherin-9-like [K16498]
- 111842713: LOW QUALITY PROTEIN: protocadherin-20-like [K16498]
- pcdh1b (111843717): protocadherin-1 isoform X1 [K16498]
- pcdh20l (111843738): protocadherin-20-like isoform X1 [K16498]
- pcdh7b (111849674): protocadherin-7 isoform X1 [K16498]
- 111834687: protocadherin gamma-A11-like [K16499]
- pcdh18a (111844245): protocadherin-18 isoform X1 [K16499]
- 111847302: protocadherin-18-like isoform X1 [K16499]
- 111851519: protocadherin-17-like isoform X1 [K16499]
- 111855590: protocadherin-17-like isoform X1 [K16499]
- pcdh12 (111859881): protocadherin-12 [K16499]
- pcdh15b (111853720): protocadherin-15 isoform X1 [K16500]
- 111858182: protocadherin-15-like isoform X1 [K16500]
- fat2 (111836321): protocadherin Fat 2 [K16506, K28839]
- fat1a (111853622): protocadherin Fat 1 isoform X1 [K16506]
- fat3a (111860390): protocadherin Fat 3 isoform X1 [K16506]
- dchs2 (111837300): protocadherin-23 [K16507]
- dchs1b (111840432): protocadherin-16-like [K16507]
- 111851299: protocadherin-16-like isoform X1 [K16507]
- fat4 (111835488): protocadherin Fat 4 [K16669]
- 111851363: protocadherin Fat 4-like isoform X1 [K16669]
- 111855394: protocadherin Fat 4-like [K16669]
- 111832734: Wilms tumor protein 1-interacting protein homolog isoform X1 [K16682]
- ajuba (111837708): LIM domain-containing protein ajuba [K16682]
- wtip (111848214): Wilms tumor protein 1-interacting protein homolog [K16682]
- limd1 (111859971): LIM domain-containing protein 1 [K16682]
- 111833066: merlin-like [K16684]
- nf2b (111840168): merlin-like [K16684]
- nf2a (111852744): merlin isoform X1 [K16684]
- wwc1 (111860890): protein KIBRA [K16685]
- sav1 (111842709): scaffold protein salvador [K16686]
- wwtr1 (111840631): WW domain-containing transcription regulator protein 1 [K16820]
- wwtr1 (111860501): WW domain-containing transcription regulator protein 1 [K16820]
- 111834218: actin-related protein 2 isoform X1 [K17260]
- 111850806: actin-related protein 2-A-like isoform X1 [K17260]
- 111859516: actin-related protein 2-B-like [K17260]
- 111851538: rho-associated protein kinase 2-like isoform X1 [K17388; EC 2.7.11.39]
- rock2a (111855542): rho-associated protein kinase 2 isoform X1 [K17388; EC 2.7.11.39]
- actr3b (111851668): actin-related protein 3B isoform X1 [K18584]
- 111857197: actin-related protein 3 [K18584]
- actr3 (111860690): actin-related protein 3 isoform X1 [K18584]
- shoc2 (111848498): leucine-rich repeat protein SHOC2 [K19613]
- ankrd6b (111843061): ankyrin repeat domain-containing protein 6 isoform X1 [K21435]
- 111857917: ankyrin repeat domain-containing protein 6-like [K21435]
- ush1c (111859414): harmonin isoform X1 [K21877]
- ush1ga (111846385): Usher syndrome type-1G protein-like isoform X1 [K21878]
- ush1gb (111848476): Usher syndrome type-1G protein homolog [K21878]
- tmc2b (111839363): transmembrane channel-like protein 2-B [K21988]
- tmc1 (111839364): transmembrane channel-like protein 1 [K21988]
- tmc3 (111844924): transmembrane channel-like protein 3 [K21988]
- tmc8 (111846600): transmembrane channel-like protein 7 [K21988]
- tmc6b (111846617): transmembrane channel-like protein 6 [K21988]
- tmc5 (111850862): transmembrane channel-like protein 5 isoform X1 [K21988]
- tmc7 (111850863): transmembrane channel-like protein 7 isoform X1 [K21988]
- tmc2a (111851464): transmembrane channel-like protein 2-A [K21988]
- tmc4 (111853341): transmembrane channel-like protein 4 [K21988]
- 111832839: cadherin-like protein 26 isoform X1 [K22658]
- 111840553: cadherin-like protein 26 isoform X1 [K22658]
- cdh26.1 (111840554): cadherin-like protein 26 [K22658]
- 111857218: cadherin-like protein 26 [K22658]
- 111857237: cadherin-like protein 26 [K22658]
- lima1a (111837116): LIM domain and actin-binding protein 1-like isoform X1 [K23026]
- 111852298: xin actin-binding repeat-containing protein 2-like [K23026]
- 111854774: LIM domain and actin-binding protein 1-like [K23026]
- 111833683: Ena/VASP-like protein [K23487]
- evla (111852421): Ena/VASP-like protein [K23487]
- 111843538: calcium and integrin-binding family member 2-like [K23837]
- cib2 (111846507): calcium and integrin-binding family member 2 isoform X1 [K23837]
- lhfpl5b (111835996): LHFPL tetraspan subfamily member 5 protein-like isoform X1 [K23893]
- 111839288: LHFPL tetraspan subfamily member 2a protein-like [K23893]
- 111840315: LHFPL tetraspan subfamily member 4 protein-like [K23893]
- lhfpl2 (111849958): LHFPL tetraspan subfamily member 2 protein [K23893]
- lhfpl6 (111850659): LHFPL tetraspan subfamily member 6 protein [K23893]
- lhfpl3 (111851224): LHFPL tetraspan subfamily member 3 protein [K23893]
- 111851296: LHFPL tetraspan subfamily member 6 protein-like [K23893]
- lhfpl4a (111851712): LHFPL tetraspan subfamily member 4 protein isoform X1 [K23893]
- lhfpl4b (111856136): LHFPL tetraspan subfamily member 3 protein-like [K23893]
- 111856191: LHFPL tetraspan subfamily member 5 protein-like [K23893]
- 111857823: LHFPL tetraspan subfamily member 3 protein-like [K23893]
- 111841609: transmembrane inner ear expressed protein-like [K23907]
- tmie (111845844): uncharacterized protein LOC111845844 [K23907]
- pcdh8.1 (111851502): protocadherin-8-like [K28835]
- pcdh8.2 (111851503): protocadherin-8-like isoform X1 [K28835]
- 111855591: protocadherin-8-like [K28835]
- 111855593: protocadherin-8-like [K28835]
- 111844247: protocadherin-10-like isoform X1 [K28836]
- pcdh10b (111847331): protocadherin-10-like isoform X1 [K28836]
- 111859792: protocadherin beta-15-like isoform X1 [K28836]
- pcdh19 (111835013): protocadherin-19-like isoform X1 [K28837]
- 111854400: protocadherin-19-like isoform X1 [K28837]
- 111834512: plakophilin 3 [K28841]
